# Protein biosynthesis > organelle machinery > mitochondrial ribosome > large ribosomal subunit proteome

Organism: Vanilla planifolia
Source: MapMan bin assignment (PLAZA 5.0)

Protein biosynthesis > organelle machinery > mitochondrial ribosome > large ribosomal subunit proteome > component mtRPL1 (1):
- HPP92_020066

Protein biosynthesis > organelle machinery > mitochondrial ribosome > large ribosomal subunit proteome > component mtRPL10 or psRPL10 (1):
HPP92_012064

Protein biosynthesis > organelle machinery > mitochondrial ribosome > large ribosomal subunit proteome > component mtRPL11 (1):
- HPP92_013597

Protein biosynthesis > organelle machinery > mitochondrial ribosome > large ribosomal subunit proteome > component mtRPL13 (1):
- HPP92_011547

Protein biosynthesis > organelle machinery > mitochondrial ribosome > large ribosomal subunit proteome > component mtRPL14 (1):
HPP92_006051

Protein biosynthesis > organelle machinery > mitochondrial ribosome > large ribosomal subunit proteome > component mtRPL15 (1):
- HPP92_011348

Protein biosynthesis > organelle machinery > mitochondrial ribosome > large ribosomal subunit proteome > component mtRPL17 (2):
- HPP92_013266
- HPP92_013271

Protein biosynthesis > organelle machinery > mitochondrial ribosome > large ribosomal subunit proteome > component mtRPL18 (1):
HPP92_021911

Protein biosynthesis > organelle machinery > mitochondrial ribosome > large ribosomal subunit proteome > component mtRPL19 (2):
- HPP92_022648
- HPP92_022668

Protein biosynthesis > organelle machinery > mitochondrial ribosome > large ribosomal subunit proteome > component mtRPL20 (1):
HPP92_025894

Protein biosynthesis > organelle machinery > mitochondrial ribosome > large ribosomal subunit proteome > component mtRPL21 (2):
- HPP92_024654
- HPP92_024649

Protein biosynthesis > organelle machinery > mitochondrial ribosome > large ribosomal subunit proteome > component mtRPL22 (1):
- HPP92_017694

Protein biosynthesis > organelle machinery > mitochondrial ribosome > large ribosomal subunit proteome > component mtRPL23 (1):
HPP92_019309

Protein biosynthesis > organelle machinery > mitochondrial ribosome > large ribosomal subunit proteome > component mtRPL24 (1):
HPP92_004579

Protein biosynthesis > organelle machinery > mitochondrial ribosome > large ribosomal subunit proteome > component mtRPL27 (1):
- HPP92_012273

Protein biosynthesis > organelle machinery > mitochondrial ribosome > large ribosomal subunit proteome > component mtRPL28 (2):
- HPP92_011121
- HPP92_011116

Protein biosynthesis > organelle machinery > mitochondrial ribosome > large ribosomal subunit proteome > component mtRPL29 (1):
HPP92_014441

Protein biosynthesis > organelle machinery > mitochondrial ribosome > large ribosomal subunit proteome > component mtRPL30 (1):
HPP92_026149

Protein biosynthesis > organelle machinery > mitochondrial ribosome > large ribosomal subunit proteome > component mtRPL3 (1):
HPP92_026061

Protein biosynthesis > organelle machinery > mitochondrial ribosome > large ribosomal subunit proteome > component mtRPL4 (1):
HPP92_018530

Protein biosynthesis > organelle machinery > mitochondrial ribosome > large ribosomal subunit proteome > component mtRPL6 (1):
- HPP92_026358

Protein biosynthesis > organelle machinery > mitochondrial ribosome > large ribosomal subunit proteome > component mtRPL7/L12 (4):
- HPP92_008592
- HPP92_021567
- HPP92_027134
- HPP92_027258

Protein biosynthesis > organelle machinery > mitochondrial ribosome > large ribosomal subunit proteome > component mtRPL9 (1):
HPP92_008880

Identifier: 17.7.1.1
Parent bin: Protein biosynthesis > organelle machinery > mitochondrial ribosome
Child terms with annotated genes: Protein biosynthesis > organelle machinery > mitochondrial ribosome > large ribosomal subunit proteome > component mtRPL1 (1); Protein biosynthesis > organelle machinery > mitochondrial ribosome > large ribosomal subunit proteome > component mtRPL10 or psRPL10 (1); Protein biosynthesis > organelle machinery > mitochondrial ribosome > large ribosomal subunit proteome > component mtRPL11 (1); Protein biosynthesis > organelle machinery > mitochondrial ribosome > large ribosomal subunit proteome > component mtRPL13 (1); Protein biosynthesis > organelle machinery > mitochondrial ribosome > large ribosomal subunit proteome > component mtRPL14 (1); Protein biosynthesis > organelle machinery > mitochondrial ribosome > large ribosomal subunit proteome > component mtRPL15 (1); Protein biosynthesis > organelle machinery > mitochondrial ribosome > large ribosomal subunit proteome > component mtRPL17 (2); Protein biosynthesis > organelle machinery > mitochondrial ribosome > large ribosomal subunit proteome > component mtRPL18 (1); Protein biosynthesis > organelle machinery > mitochondrial ribosome > large ribosomal subunit proteome > component mtRPL19 (2); Protein biosynthesis > organelle machinery > mitochondrial ribosome > large ribosomal subunit proteome > component mtRPL20 (1); Protein biosynthesis > organelle machinery > mitochondrial ribosome > large ribosomal subunit proteome > component mtRPL21 (2); Protein biosynthesis > organelle machinery > mitochondrial ribosome > large ribosomal subunit proteome > component mtRPL22 (1); Protein biosynthesis > organelle machinery > mitochondrial ribosome > large ribosomal subunit proteome > component mtRPL23 (1); Protein biosynthesis > organelle machinery > mitochondrial ribosome > large ribosomal subunit proteome > component mtRPL24 (1); Protein biosynthesis > organelle machinery > mitochondrial ribosome > large ribosomal subunit proteome > component mtRPL27 (1); Protein biosynthesis > organelle machinery > mitochondrial ribosome > large ribosomal subunit proteome > component mtRPL28 (2); Protein biosynthesis > organelle machinery > mitochondrial ribosome > large ribosomal subunit proteome > component mtRPL29 (1); Protein biosynthesis > organelle machinery > mitochondrial ribosome > large ribosomal subunit proteome > component mtRPL30 (1); Protein biosynthesis > organelle machinery > mitochondrial ribosome > large ribosomal subunit proteome > component mtRPL3 (1); Protein biosynthesis > organelle machinery > mitochondrial ribosome > large ribosomal subunit proteome > component mtRPL4 (1); Protein biosynthesis > organelle machinery > mitochondrial ribosome > large ribosomal subunit proteome > component mtRPL6 (1); Protein biosynthesis > organelle machinery > mitochondrial ribosome > large ribosomal subunit proteome > component mtRPL7/L12 (4); Protein biosynthesis > organelle machinery > mitochondrial ribosome > large ribosomal subunit proteome > component mtRPL9 (1)
